Organism: Asparagus officinalis
Source: MapMan bin assignment (PLAZA 5.0)

Genes assigned to this bin (1):
- evm.TU.AsparagusV1_Unassigned.691.V1.1

MapMan bin: Solute transport > carrier-mediated transport > CDF superfamily > CDF family > iron/zinc cation transporter (Fe/Zn-CDF)
Identifier: 24.2.9.2.1
Parent bin: Solute transport > carrier-mediated transport > CDF superfamily > CDF family
